Organism: Zea mays. Proteins placed by automatic annotation (unreviewed entries).

Sub-pathway: L-cysteine from L-serine
Step 1 of 2: serine O-acetyltransferase (EC 2.3.1.30). Genes: B4FLW0, B4FRV1, B6TDM6, B6TFX8, Q8GZP7, Q8GZP9
  L-serine + acetyl-CoA = O-acetyl-L-serine + CoA [RHEA:24560]

Not placed at a step:
Other members. Genes: B4FU68, Q8GZP8, LOC103631673 (A0A096QL71), LOC541958 (A0A804QVR0), LOC542499 (A0A804UC61)

Pathway: L-cysteine biosynthesis (amino-acid biosynthesis) in Zea mays.
